One subsystem of phaeogem Aureococcus anophagefferens, a genome-scale metabolic model of Aureococcus anophagefferens: 8 reactions and 46 genes.

reaction | equation | compartment | EC | gene rule | PMID
CTP diphosphohydrolase | H2O + CTP -> H+ + phosphate + CDP | cytosol | - | EGB06840 | -
CDPREDUCT-RXN | CDP + a reduced thioredoxin -> dCDP + an oxidized thioredoxin + H2O | cytosol | - | (EGB03927 and EGB03926) or (EGB08299 and EGB06310) or (EGB09589) or (EGB03927) or (EGB08282) or (EGB09899 and EGB08298 and EGB08282 and EGB05550) or (EGB02379 and EGB06334) or (EGB03926) or (EGB04084) | -
nucleoside diphosphate kinase | ATP + dCDP -> ADP + dCTP | cytosol | - | (EGB08282) or (EGB11016) or (EGB10118) or (EGB10638) or (EGB07179) or (EGB03788 and EGB03409) or (EGB03926) or (EGB03927) or (EGB02379 and EGB06334) or (EGB04708 and EGB02672) or (EGB03927 and EGB03926) or (EGB02432 and EGB03967) or (EGB03353) or (EGB12280) or (EGB09899 and EGB08298 and EGB08282 and EGB05550) or (EGB10613) | -
dCDP nucleotidohydrolase | dCDP + H2O -> phosphate + H+ + dCMP | cytosol | - | (EGB08234) or (EGB11871) or (EGB08234 and EGB08235) or (EGB10694) or (EGB08232 and EGB06454) or (EGB04881) | -
dCMP aminohydrolase | H+ + dCMP + H2O -> ammonium + dUMP | cytosol | - | (EGB03474) or (EGB08442) or (EGB04487) | -
5,10-Methylenetetrahydrofolate:dUMP C-methyltransferase | a 5,10-methylenetetrahydrofolate + dUMP -> dTMP + a 7,8-dihydrofolate | cytosol | - | (EGB04584) or (EGB08032) or (EGB04861) or (EGB03036 and EGB04544) or (EGB07380) or (EGB03265) or (EGB04204 and EGB03403 and EGB04530) | -
ATP:dTMP phosphotransferase | ATP + dTMP -> ADP + dTDP | cytosol | - | EGB02432 and EGB03967 | -
nucleoside diphosphate kinase | ATP + dTDP -> dTTP + ADP | cytosol | - | (EGB07179) or (EGB03788 and EGB03409) or (EGB10638) or (EGB03926) or (EGB11016) or (EGB10118) or (EGB03927) or (EGB02379 and EGB06334) or (EGB04708 and EGB02672) or (EGB08282) or (EGB03927 and EGB03926) or (EGB02432 and EGB03967) or (EGB03353) or (EGB12280) or (EGB10613) or (EGB09899 and EGB08298 and EGB08282 and EGB05550) | -

Genes: EGB03927, EGB03926, EGB08299, EGB06310, EGB09589, EGB08282, EGB09899, EGB08298, EGB05550, EGB02379, EGB06334, EGB04084, EGB11016, EGB10118, EGB10638, EGB07179, EGB03788, EGB03409, EGB04708, EGB02672, EGB02432, EGB03967, EGB03353, EGB12280, EGB10613, EGB03474, EGB08442, EGB04487, EGB06840, EGB08234, EGB11871, EGB08235, EGB10694, EGB08232, EGB06454, EGB04881, EGB04584, EGB08032, EGB04861, EGB03036, EGB04544, EGB07380, EGB03265, EGB04204, EGB03403, EGB04530

Subsystem: pyrimidine deoxyribonucleotides biosynthesis from CTP